1-deoxy-D-xylulose 5-phosphate biosynthesis in Paenirhodobacter populi

Class: Metabolic intermediate biosynthesis. Proteins placed by automatic annotation (unreviewed entries).

Sub-pathway: 1-deoxy-D-xylulose 5-phosphate from D-glyceraldehyde 3-phosphate and pyruvate
Step 1 of 1: 1-deoxy-D-xylulose-5-phosphate synthase (EC 2.2.1.7). Genes: dxs (D2T33_09625, A0A443IWE8)
  D-glyceraldehyde 3-phosphate + pyruvate + H(+) = 1-deoxy-D-xylulose 5-phosphate + CO2 [RHEA:12605]
